Nitrogen metabolism - Cryptococcus deuterogattii
KEGG pathway cdeu00910
Organism: Cryptococcus deuterogattii (Eukaryotes > Fungi > Basidiomycetes > Tremellomycetes)
Projected from a reference pathway through KEGG orthologs, so not all of it need apply to this organism.
Class: Metabolism > Energy metabolism

## Reactions
  Ammonia => L-Glutamine. ATP + L-Glutamate + Ammonia <=> ADP + Orthophosphate + L-Glutamine (R00253, EC 6.3.1.2). Catalysed by glutamine synthetase: CNBG_1220, CNBG_1454.
  L-Glutamate <=> Ammonia. L-Glutamate + NAD+ + H2O <=> 2-Oxoglutarate + Ammonia + NADH + H+ (R00243, EC 1.4.1.2). Catalysed by glutamate dehydrogenase: CNBG_9662.
  L-Glutamate <=> Ammonia. L-Glutamate + NADP+ + H2O <=> 2-Oxoglutarate + Ammonia + NADPH + H+ (R00248, EC 1.4.1.4). Catalysed by glutamate dehydrogenase (NADP+): CNBG_3860.
  L-Glutamine => L-Glutamate. 2 L-Glutamate + NAD+ <=> L-Glutamine + 2-Oxoglutarate + NADH + H+ (R00093, EC 1.4.1.14). Catalysed by glutamate synthase (NADH): CNBG_5689.
  CO2 => HCO3-. HCO3- + H+ <=> CO2 + H2O (R10092, EC 4.2.1.1). Catalysed by carbonic anhydrase: CNBG_3459, CNBG_4548.
  HCO3- + Cyanate => Carbamate. Cyanate + H+ + HCO3- <=> CO2 + Carbamate (R03546, EC 4.2.1.104). Catalysed by cyanate lyase: CNBG_0912.
